A KEGG organism pathway
Organism: Bathymodiolus thermophilus thioautotrophic gill symbiont (Prokaryotes > Bacteria > other Gammaproteobacteria > unclassified Gammaproteobacteria)
Derived from the reference map by orthology, which does not show that the pathway is active here.

## Reactions
  L-Tyrosine => L-Tyrosyl-tRNA(Tyr). ATP + L-Tyrosine + tRNA(Tyr) <=> AMP + Diphosphate + L-Tyrosyl-tRNA(Tyr) (R02918, EC 6.1.1.1). Catalysed by tyrosyl-tRNA synthetase: MS2017_1941.
  L-Alanine => L-Alanyl-tRNA. ATP + L-Alanine + tRNA(Ala) <=> AMP + Diphosphate + L-Alanyl-tRNA (R03038, EC 6.1.1.7). Catalysed by alanyl-tRNA synthetase: MS2017_1765.
  L-Arginine => L-Arginyl-tRNA(Arg). ATP + L-Arginine + tRNA(Arg) <=> AMP + Diphosphate + L-Arginyl-tRNA(Arg) (R03646, EC 6.1.1.19). Catalysed by arginyl-tRNA synthetase: MS2017_2063.
  L-Asparaginyl-tRNA(Asn) => L-Aspartyl-tRNA(Asn). L-Asparaginyl-tRNA(Asn) + L-Glutamate + Orthophosphate + ADP <=> L-Aspartyl-tRNA(Asn) + L-Glutamine + ATP + H2O (R04212, EC 6.3.5.6). Catalysed by aspartyl-tRNA(Asn)/glutamyl-tRNA(Gln) amidotransferase subunit A: MS2017_1552; aspartyl-tRNA(Asn)/glutamyl-tRNA(Gln) amidotransferase subunit B: MS2017_1528; aspartyl-tRNA(Asn)/glutamyl-tRNA(Gln) amidotransferase subunit C: MS2017_1553.
  L-Cysteine => L-Cysteinyl-tRNA(Cys). ATP + L-Cysteine + tRNA(Cys) <=> AMP + Diphosphate + L-Cysteinyl-tRNA(Cys) (R03650, EC 6.1.1.16). Catalysed by cysteinyl-tRNA synthetase: MS2017_2008.
  L-Glutamine => Glutaminyl-tRNA. ATP + L-Glutamine + tRNA(Gln) <=> AMP + Diphosphate + Glutaminyl-tRNA (R03652, EC 6.1.1.18). Catalysed by glutaminyl-tRNA synthetase: MS2017_1779.
  Glutaminyl-tRNA => L-Glutamyl-tRNA(Gln). Glutaminyl-tRNA + L-Glutamate + Orthophosphate + ADP <=> L-Glutamyl-tRNA(Gln) + L-Glutamine + ATP + H2O (R03905, EC 6.3.5.7). Catalysed by aspartyl-tRNA(Asn)/glutamyl-tRNA(Gln) amidotransferase subunit A: MS2017_1552; aspartyl-tRNA(Asn)/glutamyl-tRNA(Gln) amidotransferase subunit B: MS2017_1528; aspartyl-tRNA(Asn)/glutamyl-tRNA(Gln) amidotransferase subunit C: MS2017_1553.
  Glycine => Glycyl-tRNA(Gly). ATP + Glycine + tRNA(Gly) <=> AMP + Diphosphate + Glycyl-tRNA(Gly) (R03654, EC 6.1.1.14). Catalysed by glycyl-tRNA synthetase alpha chain: MS2017_0601; glycyl-tRNA synthetase beta chain: MS2017_0627.
  L-Histidine => L-Histidyl-tRNA(His). ATP + L-Histidine + tRNA(His) <=> AMP + Diphosphate + L-Histidyl-tRNA(His) (R03655, EC 6.1.1.21). Catalysed by histidyl-tRNA synthetase: MS2017_0711.
  L-Isoleucine => L-Isoleucyl-tRNA(Ile). ATP + L-Isoleucine + tRNA(Ile) <=> AMP + Diphosphate + L-Isoleucyl-tRNA(Ile) (R03656, EC 6.1.1.5). Catalysed by isoleucyl-tRNA synthetase: MS2017_1556.
  L-Leucine => L-Leucyl-tRNA. ATP + L-Leucine + tRNA(Leu) <=> AMP + Diphosphate + L-Leucyl-tRNA (R03657, EC 6.1.1.4). Catalysed by leucyl-tRNA synthetase: MS2017_0010.
  L-Lysine => L-Lysyl-tRNA. ATP + L-Lysine + tRNA(Lys) <=> AMP + Diphosphate + L-Lysyl-tRNA (R03658, EC 6.1.1.6). Catalysed by lysyl-tRNA synthetase, class II: MS2017_0792.
  L-Methionine => L-Methionyl-tRNA. ATP + L-Methionine + tRNA(Met) <=> AMP + Diphosphate + L-Methionyl-tRNA (R03659, EC 6.1.1.10). Catalysed by methionyl-tRNA synthetase: MS2017_0999.
  L-Methionyl-tRNA + 10-Formyltetrahydrofolate <=> Tetrahydrofolate + N-Formylmethionyl-tRNA (R03940, EC 2.1.2.9). Catalysed by methionyl-tRNA formyltransferase: MS2017_0503.
  L-Phenylalanine => L-Phenylalanyl-tRNA(Phe). ATP + L-Phenylalanine + tRNA(Phe) <=> AMP + Diphosphate + L-Phenylalanyl-tRNA(Phe) (R03660, EC 6.1.1.20). Catalysed by phenylalanyl-tRNA synthetase alpha chain: MS2017_0768; phenylalanyl-tRNA synthetase beta chain: MS2017_0769.
  L-Proline => L-Prolyl-tRNA(Pro). ATP + L-Proline + tRNA(Pro) <=> AMP + Diphosphate + L-Prolyl-tRNA(Pro) (R03661, EC 6.1.1.15). Catalysed by prolyl-tRNA synthetase: MS2017_1524.
  L-Serine => L-Seryl-tRNA(Ser). ATP + L-Serine + tRNA(Ser) <=> AMP + Diphosphate + L-Seryl-tRNA(Ser) (R03662, EC 6.1.1.11). Catalysed by seryl-tRNA synthetase: MS2017_0157.
  L-Threonine => L-Threonyl-tRNA(Thr). ATP + L-Threonine + tRNA(Thr) <=> AMP + Diphosphate + L-Threonyl-tRNA(Thr) (R03663, EC 6.1.1.3). Catalysed by threonyl-tRNA synthetase: MS2017_0764.
  L-Tryptophan => L-Tryptophanyl-tRNA(Trp). ATP + L-Tryptophan + tRNA(Trp) <=> AMP + Diphosphate + L-Tryptophanyl-tRNA(Trp) (R03664, EC 6.1.1.2). Catalysed by tryptophanyl-tRNA synthetase: MS2017_1576.
  L-Valine => L-Valyl-tRNA(Val). ATP + L-Valine + tRNA(Val) <=> AMP + Diphosphate + L-Valyl-tRNA(Val) (R03665, EC 6.1.1.9). Catalysed by valyl-tRNA synthetase: MS2017_1145.
  L-Aspartate => L-Aspartyl-tRNA(Asp). tRNA(Asp) + L-Aspartate + ATP <=> L-Aspartyl-tRNA(Asp) + Diphosphate + AMP (R05577, EC 6.1.1.12). Catalysed by aspartyl-tRNA synthetase: MS2017_1439.
  L-Glutamate => L-Glutamyl-tRNA(Glu). tRNA(Glu) + L-Glutamate + ATP <=> L-Glutamyl-tRNA(Glu) + Diphosphate + AMP (R05578, EC 6.1.1.17). Catalysed by glutamyl-tRNA synthetase: MS2017_0853.
  L-Serine => L-Seryl-tRNA(Sec). ATP + L-Serine + tRNA(Sec) <=> AMP + Diphosphate + L-Seryl-tRNA(Sec) (R08218, EC 6.1.1.11). Catalysed by seryl-tRNA synthetase: MS2017_0157.

## Other genes on the map
  MS2017_R004: tRNA-Ala [K14218]
  MS2017_R029: tRNA-Ala [K14218]
  MS2017_R019: tRNA-Arg [K14219]
  MS2017_R023: tRNA-Arg [K14219]
  MS2017_R026: tRNA-Arg [K14219]
  MS2017_R032: tRNA-Arg [K14219]
  MS2017_R024: tRNA-Asn [K14220]
  MS2017_R016: tRNA-Asp [K14221]
  MS2017_R034: tRNA-Cys [K14222]
  MS2017_R036: tRNA-Gln [K14223]
  MS2017_R027: tRNA-Glu [K14224]
  MS2017_R028: tRNA-Glu [K14224]
  MS2017_R011: tRNA-Gly [K14225]
  MS2017_R033: tRNA-Gly [K14225]
  MS2017_R018: tRNA-His [K14226]
  MS2017_R003: tRNA-Ile [K14227]
  MS2017_R008: tRNA-Leu [K14228]
  MS2017_R009: tRNA-Leu [K14228]
  MS2017_R031: tRNA-Leu [K14228]
  MS2017_R041: tRNA-Leu [K14228]
  MS2017_R017: tRNA-Lys [K14229]
  MS2017_R037: tRNA-Met [K14230]
  MS2017_R039: tRNA-Met [K14230]
  MS2017_R040: tRNA-Met [K14230]
  MS2017_R001: tRNA-Phe [K14231]
  MS2017_R021: tRNA-Pro [K14232]
  MS2017_R025: tRNA-Pro [K14232]
  MS2017_R007: tRNA-Ser [K14233]
  MS2017_R020: tRNA-Ser [K14233]
  MS2017_R030: tRNA-Ser [K14233]
  MS2017_R012: tRNA-Thr [K14234]
  MS2017_R038: tRNA-Thr [K14234]
  MS2017_R013: tRNA-Trp [K14235]
  MS2017_R010: tRNA-Tyr [K14236]
  MS2017_R015: tRNA-Val [K14237]
  MS2017_R022: tRNA-Val [K14237]

The pathway described above: Aminoacyl-tRNA biosynthesis - Bathymodiolus thermophilus thioautotrophic gill symbiont
KEGG pathway bthg00970
Class: Genetic Information Processing > Translation
